Organism: Cryptosporidium parvum. Proteins placed by automatic annotation (unreviewed entries).

Member: tRNA (guanine(46)-N(7))-methyltransferase (EC 2.1.1.33). Genes: cgd7_160 (F0X4E6)
  guanosine(46) in tRNA + S-adenosyl-L-methionine = N(7)-methylguanosine(46) in tRNA + S-adenosyl-L-homocysteine [RHEA:42708]

Pathway: N(7)-methylguanine-tRNA biosynthesis (trna modification) in Cryptosporidium parvum.
